A KEGG organism pathway
Organism: Paramixta manurensis (Prokaryotes > Bacteria > Enterobacteria > Paramixta)
Genes are placed on KEGG's reference pathway by orthology. The organism may not use every step.

Reactions
L-Tyrosine <=> 3-(4-Hydroxyphenyl)pyruvate. L-Tyrosine + 2-Oxoglutarate <=> 3-(4-Hydroxyphenyl)pyruvate + L-Glutamate (R00734, EC 2.6.1.1, 2.6.1.57, 2.6.1.9). Catalysed by aspartate aminotransferase: PMPD1_1092, PMPD1_1899; aspartate aminotransferase: PMPD1_1673; histidinol-phosphate aminotransferase: PMPD1_2820; aromatic-amino-acid transaminase: PMPD1_4010.
2,4-Dihydroxyhept-2-enedioate => Succinate semialdehyde. Succinate semialdehyde + Pyruvate <=> 2,4-Dihydroxyhept-2-enedioate (R01647, EC 4.1.2.52). Catalysed by 4-hydroxy-2-oxoheptanedioate aldolase: PMPD1_2681, PMPD1_3682.
Succinate semialdehyde => Succinate. Succinate semialdehyde + NAD+ + H2O <=> Succinate + NADH + H+ (R00713, EC 1.2.1.16). Catalysed by succinate-semialdehyde dehydrogenase / glutarate-semialdehyde dehydrogenase: PMPD1_1709, PMPD1_3455, PMPD1_4178.
Succinate semialdehyde => Succinate. Succinate semialdehyde + NADP+ + H2O <=> Succinate + NADPH + H+ (R00714, EC 1.2.1.16, 1.2.1.79). Catalysed by succinate-semialdehyde dehydrogenase / glutarate-semialdehyde dehydrogenase: PMPD1_1709, PMPD1_3455, PMPD1_4178.
3,4-Dihydroxyphenylethyleneglycol <=> 3,4-Dihydroxymandelaldehyde. 3,4-Dihydroxyphenylethyleneglycol + NAD+ <=> 3,4-Dihydroxymandelaldehyde + NADH + H+ (R04880, EC 1.1.1.1). Catalysed by alcohol dehydrogenase: PMPD1_1029; S-(hydroxymethyl)glutathione dehydrogenase / alcohol dehydrogenase: PMPD1_2907; acetaldehyde dehydrogenase / alcohol dehydrogenase: PMPD1_2370.

This pathway is Tyrosine metabolism - Paramixta manurensis.
KEGG pathway pmak00350
Class: Metabolism > Amino acid metabolism
